Pathway: Selenocompound metabolism - Sphingobium phenoxybenzoativorans
KEGG pathway spph00450
Organism: Sphingobium phenoxybenzoativorans (Prokaryotes > Bacteria > Alphaproteobacteria > Sphingobium)
The steps and any description are KEGG's general ones. This genome's genes are matched to them by orthology.
Class: Metabolism > Metabolism of other amino acids

## Reactions
L-Selenocysteine => L-Alanine + Hydrogen selenide. L-Selenocysteine + Reduced acceptor <=> Hydrogen selenide + L-Alanine + Acceptor (R03599, EC 4.4.1.16). Catalysed by cysteine desulfurase / selenocysteine lyase: KFK14_03060.
Selenate => Adenylyl selenate. ATP + Selenate <=> Diphosphate + Adenylyl selenate (R04929, EC 2.7.7.4). Catalysed by bifunctional enzyme CysN/CysC: cysN (KFK14_17985); sulfate adenylyltransferase subunit 2: cysD (KFK14_17980).
L-Selenocystathionine => Selenohomocysteine. L-Selenocystathionine + H2O <=> Selenohomocysteine + Ammonia + Pyruvate (R04941, EC 4.4.1.13). Catalysed by cysteine-S-conjugate beta-lyase: metC (KFK14_03435).
Selenohomocysteine => L-Selenomethionine. Selenohomocysteine + 5-Methyltetrahydropteroyltri-L-glutamate <=> L-Selenomethionine + Tetrahydropteroyltri-L-glutamate (R09365, EC 2.1.1.13, 2.1.1.14). Catalysed by 5-methyltetrahydrofolate--homocysteine methyltransferase: KFK14_03625, metH (KFK14_03630); 5-methyltetrahydropteroyltriglutamate--homocysteine methyltransferase: KFK14_00485.
L-Selenomethionine => Methaneselenol. L-Selenomethionine + H2O <=> Methaneselenol + Ammonia + 2-Oxobutanoate (R04770, EC 4.4.1.11). Catalysed by methionine-gamma-lyase: KFK14_17840.
L-Selenomethionine => Selenomethionyl-tRNA(Met). ATP + L-Selenomethionine + tRNA(Met) <=> AMP + Diphosphate + Selenomethionyl-tRNA(Met) (R04773, EC 6.1.1.10). Catalysed by methionyl-tRNA synthetase: KFK14_12120.
Selenite => Hydrogen selenide. Hydrogen selenide + 3 NADP+ + 3 H2O <=> Selenite + 3 NADPH + 5 H+ (R03596, EC 1.8.1.9). Catalysed by thioredoxin reductase (NADPH): trxB (KFK14_09115).
Methylselenic acid => Methaneselenol. 2 NADPH + 2 H+ + Methylselenic acid <=> 2 NADP+ + 2 H2O + Methaneselenol (R09372, EC 1.8.1.9). Catalysed by thioredoxin reductase (NADPH): trxB.

## Compounds on the reference map, across all species
Protein; L-Alanine; Hydrogen selenide; Dimethyl selenide; Selenophosphoric acid; L-Selenomethionine; Selenomethionyl-tRNA(Met); Selenite; Adenylyl selenate; L-Selenocysteine; Se-Methyl-L-selenocysteine; Se-Methylselenomethionine; gamma-Glutamyl-Se-methylselenocysteine; Selenate; Selenohomocysteine; L-Selenocystathionine; Methaneselenol; L-Seryl-tRNA(Sec); L-Selenocysteinyl-tRNA(Sec); O-Phosphoseryl-tRNA(Sec); Selenodiglutathione; Glutathioselenol; Trimethylselenonium; 1-Methylseleno-N-acetyl-D-galactosamine; Methylselenic acid; Methylselenopyruvate; Methylselenocysteine Se-oxide
